# O-Antigen repeat unit biosynthesis - Sporosarcina jeotgali
KEGG pathway sjt00542
Organism: Sporosarcina jeotgali (Prokaryotes > Bacteria > Bacilli > Sporosarcina)
Derived from the reference map by orthology, which does not show that the pathway is active here.
Only part of this genome's gene assignments is listed here.
Class: Metabolism > Glycan biosynthesis and metabolism

[Genes]
PGH26_03295: MraY family glycosyltransferase [K02851; EC 2.7.8.33, 2.7.8.35]
